EMBL GEMs Leptospira meyeri serovar Hardjo str Went 5: genome-scale metabolic model of Leptospira meyeri serovar Hardjo str Went 5
Built automatically with CarveMe from the RefSeq genome (Machado et al. 2018, PMID 30192979).

The model has 1424 reactions, 1073 metabolites and 616 genes. Metabolites by compartment: cytosol 771, periplasm 166, extracellular space 136.
The model file names no subsystems; reactions are grouped by the subsystem or pathway that their identifiers have in BiGG, VMH, KEGG or MetaCyc, so a group may be only a fragment of its pathway.

Subsystems (reactions, genes):
- Exchange and demand reactions: 138, 0
- Glycerophospholipid metabolism: 131, 21
- Cofactor and Prosthetic Group Biosynthesis: 114, 91
- Transport, Inner Membrane: 86, 24
- Nucleotide Salvage Pathway: 85, 50
- Alternate Carbon Metabolism: 61, 51
- Transport, Outer Membrane Porin: 59, 2
- Cell Envelope Biosynthesis: 56, 32
- Transport: 54, 29
- Lipopolysaccharide Biosynthesis / Recycling: 54, 25
- Membrane Lipid Metabolism: 47, 19
- Arginine and proline metabolism: 31, 28
- Inorganic Ion Transport and Metabolism: 29, 19
- Purine and Pyrimidine Biosynthesis: 26, 23
- Transport, extracellular: 25, 14
- Tyrosine, Tryptophan, and Phenylalanine Metabolism: 21, 24
- Valine, leucine, and isoleucine metabolism: 19, 18
- Glycolysis / Gluconeogenesis: 18, 20
- Lysine metabolism: 16, 5
- Murein Recycling: 16, 13
- Oxidative Phosphorylation: 16, 17
- Methionine Metabolism: 15, 11
- Reactions with no subsystem: 13, 9
- Cysteine Metabolism: 12, 15
- Threonine and Lysine Metabolism: 12, 9
- Amino acids and related molecules: 11, 8
- Murein Biosynthesis: 10, 8
- Citric Acid Cycle: 10, 13
- Transport, Outer Membrane: 10, 2
- Vitamins and Cofactor Biosynthesis: 9, 5
- Histidine metabolism: 9, 9
- Membrane Metabolism: 9, 1
- Pentose phosphate pathway: 9, 7
- Phosphate and sulfur: 8, 3
- Folate Metabolism: 7, 6
- Nitrogen metabolism: 7, 4
- Lipids: 6, 4
- Alanine and Aspartate Metabolism: 6, 10
- Energy Metabolism: 6, 6
- Pyruvate metabolism: 5, 7
- Coenzymes and prosthetic groups: 5, 4
- Carbohydrates and related molecules: 5, 4
- Sulfur metabolism: 5, 4
- Methylglyoxal Metabolism: 5, 6
- Fatty Acid Metabolism: 5, 2
- Glycine and Serine Metabolism: 5, 6
- Anaplerotic Reactions: 5, 5
- Nucleotides and nucleic acids: 4, 4
- 4 hydroxyphenylacetate catabolism: 4, 3
- Polyprenyl Metabolism: 4, 1
- Pyrimidine metabolism: 4, 3
- Valine, leucine and isoleucine degradation: 4, 3
- Amino Acid Metabolism: 4, 4
- Butanoate metabolism: 3, 4
- Lysine biosynthesis: 3, 2
- TCA cycle: 3, 4
- Fructose and mannose metabolism: 3, 2
- Membrane bioenergetics: 3, 1
- Central Metabolism: 3, 6
- PHAs Metabolism: 2, 1
- Tyrosine metabolism: 2, 1
- Fatty Acid Degradation: 2, 3
- Propanoate metabolism: 2, 4
- Nucleotide Metabolism: 2, 2
- Nucleotides: 2, 3
- Thiamine metabolism: 2, 2
- Glycerolipid metabolism: 2, 4
- Tryptophan metabolism: 2, 5
- Respiratory chain: 2, 0
- Folate biosynthesis: 2, 2
- Riboflavin metabolism: 2, 2
- Photosynthesis: 2, 1
- Glutamate metabolism: 2, 3
- Glyoxylate and dicarboxylate metabolism: 2, 3
- Terpenoid backbone biosynthesis: 2, 2
- Glycine, serine, alanine, and threonine metabolism: 2, 2
- NAD Metabolism: 2, 2
- Biomass and maintenance functions: 2, 3
- Gluconeogenesis: 2, 1
- Respiration: 2, 2
- Benzoate degradation: 1, 2
- Purine metabolism (De novo): 1, 2
- Redox Metabolism: 1, 2
- Phenylalanine, tyrosine and tryptophan biosynthesis: 1, 2
- ROS Detoxification: 1, 1
- Cellulose Metabolism: 1, 1
- Alternate Carbon and Nitrogen source, Amines and Polyamines Metabolism: 1, 1
- Purine metabolism: 1, 0
- Fatty acid activation: 1, 1
- Fatty acid synthesis: 1, 0
- Iron uptake and metabolism: 1, 0
- Galactose metabolism: 1, 0
- Glycine, serine and threonine metabolism: 1, 0
- One carbon pool by folate: 1, 2
- Putative Transporters: 1, 1
- Glutathione metabolism: 1, 2
- Starch and sucrose metabolism: 1, 2
- Inositol phosphate metabolism: 1, 0
- 1 2 Propanediol Catabolism: 1, 0
- Other: 1, 0
- Nitrite metabolism: 1, 1
- CoA Biosynthesis: 1, 1
- Vitamin B6 metabolism: 1, 1
- Pyridoxine Metabolism: 1, 1
- Secondary transporters: 1, 1
- Glycogen and sucrose metabolism: 1, 1
- Oxidoreduction of electron transfer metabolites: 1, 1
- SUCC transport: 1, 1
- Cofactor and Prosthetic Group Metabolism: 1, 2

Biomass reaction Biomass reaction: 0.000215957 10-Formyltetrahydrofolate + 0.497466 L-Alanine + 0.000215957 S-Adenosyl-L-methionine + 0.286451 L-Arginine + 0.233442 L-Asparagine + 0.233442 L-Aspartate + 52.4155 ATP + 0.00504062 Calcium + 0.00504062 Chloride + 0.000557809 Coenzyme A + 9.68419e-05 Co2+ + 0.129292 CTP + 0.000686609 Cu2+ + 0.0886878 L-Cysteine + 0.0253397 DATP + 0.0261638 DCTP + 0.0261638 DGTP + 0.0253397 DTTP + 0.000215957 Flavin adenine dinucleotide oxidized + 0.00650293 Fe2+ + 0.00756142 Fe3+ + 0.254849 L-Glutamine + 0.254849 L-Glutamate + 0.59329 Glycine + 0.208303 GTP + 47.0666 H2O + 0.0917461 L-Histidine + 0.281354 L-Isoleucine + 0.189029 Potassium + 0.436303 L-Leucine + 0.332324 L-Lysine + 0.148832 L-Methionine + 0.00840103 Magnesium + 0.000215957 5,10-Methylenetetrahydrofolate + 0.000669178 Mn2+ + 9.68419e-05 Menaquinol 8 + 0.00177318 Nicotinamide adenine dinucleotide + 0.000432883 Nicotinamide adenine dinucleotide phosphate + 0.179414 L-Phenylalanine + 0.214074 L-Proline + 0.000215957 Pyridoxal 5'-phosphate + 0.000215957 Riboflavin + 0.208977 L-Serine + 0.004201 Sulfate + 0.000215957 5,6,7,8-Tetrahydrofolate + 0.000215957 Thiamine diphosphate + 0.245675 L-Threonine + 0.0550478 L-Tryptophan + 0.133541 L-Tyrosine + 0.0968419 Undecaprenyl-diphospho-N-acetylmuramoyl-(N-acetylglucosamine)-L-ala-D-glu-meso-2,6-diaminopimeloyl-D-ala-D-ala + 0.139553 UTP + 0.409798 L-Valine + 0.000330231 Zinc => 52.2462 ADP + 52.2462 H+ + 52.242 Phosphate + 0.749462 Diphosphate